Path2Models BMID000000141627: Brassinosteroid biosynthesis
Organism: Anopheles gambiae str. PEST
1 reaction and 12 genes.
The model assigns no subsystems; reactions are grouped by the KEGG pathway of their KEGG reaction, so a group may be only a fragment of its pathway. Arrows are two-way because the pipeline did not curate directions.

- H(+) + NADH(2-) + campest-4-en-3-one <-> campest-4-en-3beta-ol + NAD(+) in the intracellular. 3-beta-hydroxysteroid dehydrogenase (EC 1.1.1.-, 1.1.1.145), encoded by MetaCyc_GDCH_21468_MONOMER or MetaCyc_GDCH_25223_MONOMER or MetaCyc_GDCH_24904_MONOMER or MetaCyc_GDCH_23728_MONOMER or MetaCyc_GDCH_29442_MONOMER or MetaCyc_GDCH_28594_MONOMER or MetaCyc_GDCH_25692_MONOMER or MetaCyc_GDCH_31493_MONOMER or MetaCyc_GDCH_31492_MONOMER or MetaCyc_GDCH_31491_MONOMER or MetaCyc_GDCH_31490_MONOMER or MetaCyc_GDCH_32256_MONOMER. KEGG R07428.

Genes: MetaCyc_GDCH_21468_MONOMER, MetaCyc_GDCH_25223_MONOMER, MetaCyc_GDCH_24904_MONOMER, MetaCyc_GDCH_23728_MONOMER, MetaCyc_GDCH_29442_MONOMER, MetaCyc_GDCH_28594_MONOMER, MetaCyc_GDCH_25692_MONOMER, MetaCyc_GDCH_31493_MONOMER, MetaCyc_GDCH_31492_MONOMER, MetaCyc_GDCH_31491_MONOMER, MetaCyc_GDCH_31490_MONOMER, MetaCyc_GDCH_32256_MONOMER